Organism: Bambusicola thoracicus. Proteins placed by automatic annotation (unreviewed entries).

Other members. Genes: CIB84_014718 (A0A2P4SBP3), CIB84_004747 (A0A2P4T563), CIB84_003973 (A0A2P4T7D6)

Pathway: IMP biosynthesis via salvage pathway (purine metabolism) in Bambusicola thoracicus.
